2770504.3 (emmamglass/ProbioticsAndWomensHealth): Sulfur metabolism
Organism: Gulosibacter hominis
3 reactions and 6 genes.
The model file names no subsystems; reactions are grouped by the subsystem or pathway that their identifiers have in BiGG, VMH, KEGG or MetaCyc, so a group may be only a fragment of its pathway.
Gene identifiers with a prefix, such as bri:FDF13_08965, appear to be sequence matches in KEGG and can belong to other species.

1. thiosulfate:cyanide sulfurtranserase (rxn01416_c), EC 2.8.1.1
   HCN + H2S2O3 <=> Thiocyanate + H+ + Sulfite  (cytosol)
   Genes: bri:FDF13_08965 or swd:Swoo_0063 or satk:SA2016_1902

2. alkanesulfonate, reduced-FMN:oxygen oxidoreductase (rxn07204_c), EC 1.14.14.5
   Alkanesulfonate + O2 + FMNH2 <=> H2O + FMN + Sulfite + RCHO  (cytosol)
   Genes: huw:FPZ11_08545 or pam:PANA_1376

3. thiosulfate:6-decylubiquinone oxidoreductase (rxn04961_c), EC 1.8.5.2
   Decylubiquinone + 2 H2S2O3 <=> Decylubiquinol + Tetrathionate  (cytosol)
   Genes: pvn:A7sIIA15_02115